A KEGG organism pathway
Organism: Thalassolituus hydrocarboniclasticus (Prokaryotes > Bacteria > other Gammaproteobacteria > Thalassolituus)
Genes are placed on KEGG's reference pathway by orthology. The organism may not use every step.
Only part of this genome's gene assignments is listed here.

Reaction sequence 1 (genes listed for only part of it):
1) D-Erythrose 4-phosphate <=> 4-Phospho-D-erythronate. Reaction R01825.
2) 4-Phospho-D-erythronate <=> 2-Oxo-3-hydroxy-4-phosphobutanoate. 4-Phospho-D-erythronate + NAD+ <=> 2-Oxo-3-hydroxy-4-phosphobutanoate + NADH + H+ (R04210, EC 1.1.1.290). Catalysed by erythronate-4-phosphate dehydrogenase: pdxB (HUF19_09510).
3) 2-Oxo-3-hydroxy-4-phosphobutanoate <=> O-Phospho-4-hydroxy-L-threonine. O-Phospho-4-hydroxy-L-threonine + 2-Oxoglutarate <=> 2-Oxo-3-hydroxy-4-phosphobutanoate + L-Glutamate (R05085, EC 2.6.1.52). Catalysed by phosphoserine aminotransferase: serC (HUF19_11255).
4) O-Phospho-4-hydroxy-L-threonine => 2-Amino-3-oxo-4-phosphonooxybutyrate. O-Phospho-4-hydroxy-L-threonine + NAD+ <=> 2-Amino-3-oxo-4-phosphonooxybutyrate + NADH + H+ (R05681, EC 1.1.1.262). Catalysed by 4-hydroxythreonine-4-phosphate dehydrogenase: pdxA (HUF19_14565).
5) 2-Amino-3-oxo-4-phosphonooxybutyrate => 3-Amino-2-oxopropyl phosphate. 2-Amino-3-oxo-4-phosphonooxybutyrate <=> 3-Amino-2-oxopropyl phosphate + CO2 (R07406, EC 1.1.1.262). Catalysed by 4-hydroxythreonine-4-phosphate dehydrogenase: pdxA.
6) 3-Amino-2-oxopropyl phosphate => Pyridoxine phosphate. 3-Amino-2-oxopropyl phosphate + 1-Deoxy-D-xylulose 5-phosphate <=> Pyridoxine phosphate + Orthophosphate + 2 H2O (R05838, EC 2.6.99.2). Catalysed by pyridoxine 5-phosphate synthase: pdxJ (HUF19_05375).
7) Pyridoxine phosphate => Pyridoxal phosphate. Pyridoxine phosphate + Oxygen <=> Hydrogen peroxide + Pyridoxal phosphate (R00278, EC 1.4.3.5). Catalysed by pyridoxamine 5'-phosphate oxidase: pdxH (HUF19_06815).

Further reactions:
* Pyridoxine <=> Pyridoxal. Pyridoxine + Oxygen <=> Pyridoxal + Hydrogen peroxide (R01711, EC 1.4.3.5). Catalysed by pyridoxamine 5'-phosphate oxidase: pdxH.
* Pyridoxamine phosphate => Pyridoxal phosphate. Pyridoxamine phosphate + H2O + Oxygen <=> Pyridoxal phosphate + Ammonia + Hydrogen peroxide (R00277, EC 1.4.3.5). Catalysed by pyridoxamine 5'-phosphate oxidase: pdxH.
* Pyridoxamine <=> Pyridoxal. Pyridoxamine + H2O + Oxygen <=> Pyridoxal + Ammonia + Hydrogen peroxide (R01710, EC 1.4.3.5). Catalysed by pyridoxamine 5'-phosphate oxidase: pdxH.

The pathway described above: Vitamin B6 metabolism - Thalassolituus hydrocarboniclasticus
KEGG pathway twan00750
Class: Metabolism > Metabolism of cofactors and vitamins

Modules complete in this genome:
* Pyridoxal phosphate biosynthesis, erythrose-4P => pyridoxal-P (M00124)
